One subsystem of Sporosarcina_sp__MAG_02__testmultiplegenomes_RAST_fbamodel_SEED_model (TheMEMOLab/SalmonMicrobialGenomeAtlas_SMGA), a genome-scale metabolic model of Sporosarcina sp.: 4 reactions and 5 genes.
The model file names no subsystems; reactions are grouped by the subsystem or pathway that their identifiers have in BiGG, VMH, KEGG or MetaCyc, so a group may be only a fragment of its pathway.

1. acetyl CoA glyoxylate C acetyltransferase thioester hydrolysing carboxymethyl forming, EC 2.3.3.9, 4.1.3.2
   H2O + Acetyl-CoA + Glyoxalate -> CoA + H+ + L-Malate  (cytosol_0)
   Genes: Sporosarcina_sp._MAG_02__testmultiplegenomes.RAST.CDS.1140

2. (S)-Malate:(acceptor) oxidoreductase, EC 1.1.5.4
   FAD + H+ + L-Malate <-> Oxaloacetate + FADH2  (cytosol_0)
   Genes: Sporosarcina_sp._MAG_02__testmultiplegenomes.RAST.CDS.1414

3. (S)-Malate:NADP+ oxidoreductase(oxaloacetate-decarboxylating), EC 1.1.1.40
   NADP + L-Malate -> NADPH + CO2 + Pyruvate  (cytosol_0)
   Genes: Sporosarcina_sp._MAG_02__testmultiplegenomes.RAST.CDS.2254 or Sporosarcina_sp._MAG_02__testmultiplegenomes.RAST.CDS.2406

4. (S)-lactaldehyde:NAD+ oxidoreductase, EC 1.2.1.-, 1.2.1.21, 1.2.1.22
   H2O + NAD + L-Lactaldehyde <-> NADH + 2 H+ + L-Lactate  (cytosol_0)
   Genes: Sporosarcina_sp._MAG_02__testmultiplegenomes.RAST.CDS.1613

Genes: Sporosarcina_sp._MAG_02__testmultiplegenomes.RAST.CDS.1414, Sporosarcina_sp._MAG_02__testmultiplegenomes.RAST.CDS.2254, Sporosarcina_sp._MAG_02__testmultiplegenomes.RAST.CDS.2406, Sporosarcina_sp._MAG_02__testmultiplegenomes.RAST.CDS.1140, Sporosarcina_sp._MAG_02__testmultiplegenomes.RAST.CDS.1613

Subsystem: Pyruvate metabolism